Citric acid cycle in Eubacterium oxidoreducens DSM 3217
Subsystem of AGORA2 Eubacterium oxidoreducens DSM 3217, a genome-scale metabolic model of Eubacterium oxidoreducens DSM 3217, version 2.01. It holds 10 reactions and 13 genes.

1. Oxaloacetate synthase, reversible, EC 2.3.3.1, 2.3.3.3, 4.1.3.7
   Citrate + CoA + H+ ⇌ Acetyl-CoA + H2O + Oxaloacetate  (cytosol)
   Genes: BLS20_RS03115 or BLS20_RS02130

2. phosphoenolpyruvate carboxykinase, EC 4.1.1.49
   ATP + Oxaloacetate ⇌ ADP + CO2 + Phosphoenolpyruvate  (cytosol)
   Genes: BLS20_RS03130

3. 2-oxoglutarate synthase (irreversible)
   CO2 + Reduced ferredoxin + Succinyl-CoA → 2-Oxoglutarate + CoA + Oxidized ferredoxin + H+  (cytosol)
   Genes: BLS20_RS10715 or BLS20_RS10705 or BLS20_RS10710 or BLS20_RS10720

4. succinate dehyrdogenase, EC 1.3.99.1
   FADH2 + Ubiquinone-8 ⇌ FAD + Ubiquinol-8  (cytosol)
   Genes: unknown gene and (BLS20_RS12190 or BLS20_RS09490)

5. fumarate reductase, EC 1.3.99.1
   Fumarate + Menaquinol 8 → Menaquinone 8 + Succinate  (cytosol)
   Genes: (BLS20_RS09490 or BLS20_RS12190) or unknown genes and (BLS20_RS10555 or BLS20_RS08845)) or (unknown gene and (BLS20_RS09490 or BLS20_RS12190))

6. succinate dehydrogenase, EC 1.3.5.2
   FAD + Succinate ⇌ FADH2 + Fumarate  (cytosol)
   Genes: ((BLS20_RS09490 or BLS20_RS12190) and unknown genes or (BLS20_RS08845 or BLS20_RS10555)

7. fumarate reductase, EC 1.3.99.1
   2-Demethylmenaquinol 8 + Fumarate → 2-Demethylmenaquinone 8 + Succinate  (cytosol)
   Genes: (BLS20_RS09490 or BLS20_RS12190) or unknown genes and (BLS20_RS08845 or BLS20_RS10555) and unknown genes and (BLS20_RS12190 or BLS20_RS09490))

8. succinate dehydrogenase (irreversible), EC 1.3.5.2
   Ubiquinone-8 + Succinate → Fumarate + Ubiquinol-8  (cytosol)
   Genes: (BLS20_RS12190 or BLS20_RS09490) or (unknown gene and (BLS20_RS08845 or BLS20_RS10555) and unknown genes or ((BLS20_RS09490 or BLS20_RS12190) and unknown gene)

9. fumarate reductase, EC 1.3.99.1
   Fumarate + Ubiquinol-8 → Ubiquinone-8 + Succinate  (cytosol)

10. Fumarase, EC 4.2.1.2
   Fumarate + H2O ⇌ L-malate  (cytosol)
   Genes: BLS20_RS12750 or BLS20_RS12755

Genes: BLS20_RS09490, BLS20_RS12190, BLS20_RS10555, BLS20_RS08845, BLS20_RS12750, BLS20_RS12755, BLS20_RS03115, BLS20_RS02130, BLS20_RS10715, BLS20_RS10705, BLS20_RS10710, BLS20_RS10720, BLS20_RS03130